WDR7: predicted functional interactions
Reactome functional interaction network. Organism: Homo sapiens.

- WDR7 has a predicted functional interaction (classifier score) with DMXL2 (0.92).